# Taurine and hypotaurine metabolism - Sulfurisphaera tokodaii
KEGG pathway sto00430
Organism: Sulfurisphaera tokodaii (Prokaryotes > Archaea > Thermoproteota > Sulfurisphaera)
Genes are placed on KEGG's reference pathway by orthology. The organism may not use every step.
Class: Metabolism > Metabolism of other amino acids

Reactions:
  2-Oxoglutarate + Taurine => L-Glutamate + Sulfoacetaldehyde. Taurine + 2-Oxoglutarate <=> Sulfoacetaldehyde + L-Glutamate (R01684, EC 2.6.1.55). Catalysed by taurine---2-oxoglutarate transaminase: STK_11140.
  Taurine => 5-L-Glutamyl-taurine. (5-L-Glutamyl)-peptide + Taurine <=> Peptide + 5-L-Glutamyl-taurine (R01687, EC 2.3.2.2). Catalysed by gamma-glutamyltranspeptidase / glutathione hydrolase: STK_23550.
